# RNA degradation - Polynucleobacter sp. SHI2
KEGG pathway poly03018
Organism: Polynucleobacter sp. SHI2 (Prokaryotes > Bacteria > Betaproteobacteria > Polynucleobacter)
Genes are placed on KEGG's reference pathway by orthology. The organism may not use every step.
Class: Genetic Information Processing > Folding, sorting and degradation

[Genes]
ppk (PSHI2_06920): (GenBank) polyphosphate kinase [K00937; EC 2.7.4.1]
pnp (PSHI2_06420): (GenBank) polyribonucleotide nucleotidyltransferase [K00962; EC 2.7.7.8]
pcnB (PSHI2_20310): (GenBank) poly(A) polymerase I [K00970; EC 2.7.7.19]
eno (PSHI2_08940): (GenBank) enolase [K01689; EC 4.2.1.11]
rho (PSHI2_09520): transcription termination factor Rho [K03628]
hfq (PSHI2_09860): host factor-I protein [K03666]
dnaK (PSHI2_20350): molecular chaperone DnaK [K04043]
groL (PSHI2_20730): (GenBank) 60 kDa chaperonin [K04077; EC 5.6.1.7]
PSHI2_14540: hypothetical protein [K08300; EC 3.1.26.12]
rppH (PSHI2_02130): putative (di)nucleoside polyphosphate hydrolase [K08311; EC 3.6.1.-]
rhlE (PSHI2_05310): (GenBank) ATP-dependent RNA helicase RhlE [K11927; EC 5.6.2.7]
rnr (PSHI2_10020): (GenBank) ribonuclease R [K12573; EC 3.1.13.1]
ppk2 (PSHI2_09110): (GenBank) polyphosphate kinase [K22468; EC 2.7.4.34]
PSHI2_16790: polyphosphate kinase 2 [K22468; EC 2.7.4.34]
